Organism: Marilutibacter maris. Proteins placed by automatic annotation (unreviewed entries).

Sub-pathway: N(2)-acetyl-L-ornithine from L-glutamate
Step 2 of 4: acetylglutamate kinase (EC 2.7.2.8). Genes: C9I47_1929 (A0A2U9T8S1)
  N-acetyl-L-glutamate + ATP = N-acetyl-L-glutamyl 5-phosphate + ADP [RHEA:14629]
Step 3 of 4: N-acetyl-gamma-glutamyl-phosphate reductase (EC 1.2.1.38). Genes: argC (C9I47_1927, A0A2U9T8B6)
  N-acetyl-L-glutamate 5-semialdehyde + phosphate + NADP(+) = N-acetyl-L-glutamyl 5-phosphate + NADPH + H(+) [RHEA:21588]
Step 4 of 4: acetylornithine transaminase (EC 2.6.1.11). Genes: argD (C9I47_2752, A0A2U9T7A2)
  N(2)-acetyl-L-ornithine + 2-oxoglutarate = N-acetyl-L-glutamate 5-semialdehyde + L-glutamate [RHEA:18049]

Sub-pathway: carbamoyl phosphate from bicarbonate
Step 1 of 1: carbamoyl-phosphate synthase (glutamine-hydrolyzing) (EC 6.3.5.5). Genes: carA (C9I47_1535, A0A2U9T3H3)
  hydrogencarbonate + L-glutamine + 2 ATP + H2O = carbamoyl phosphate + L-glutamate + 2 ADP + phosphate + 2 H(+) [RHEA:18633]
  L-glutamine + H2O = L-glutamate + NH4(+) [RHEA:15889]
Step 1 of 1: carbamoyl-phosphate synthase (glutamine-hydrolyzing) (EC 6.3.5.5); carbamoyl-phosphate synthase (ammonia) (EC 6.3.4.16). Genes: carB (C9I47_1536, A0A2U9T7M8)
  hydrogencarbonate + L-glutamine + 2 ATP + H2O = carbamoyl phosphate + L-glutamate + 2 ADP + phosphate + 2 H(+) [RHEA:18633]
  hydrogencarbonate + NH4(+) + 2 ATP = carbamoyl phosphate + 2 ADP + phosphate + 2 H(+) [RHEA:18029]

Sub-pathway: L-arginine from L-ornithine and carbamoyl phosphate
Step 3 of 3: argininosuccinate lyase (EC 4.3.2.1). Genes: argH (C9I47_1926, A0A2U9T9Q4)
  2-(N(omega)-L-arginino)succinate = fumarate + L-arginine [RHEA:24020]

Not placed at a step:
Member: N-acetylornithine carbamoyltransferase (EC 2.1.3.9). Genes: argF' (C9I47_1932, A0A2U9THP7)
  N(2)-acetyl-L-ornithine + carbamoyl phosphate = N(2)-acetyl-L-citrulline + phosphate + H(+) [RHEA:18609]
Member. Genes: argE' (C9I47_1930, A0A2U9TAP5)
  N(2)-acetyl-L-citrulline + H2O = L-citrulline + acetate [RHEA:61092]
Other members. Genes: C9I47_1931 (A0A2U9TDG5)

Pathway: L-arginine biosynthesis (amino-acid biosynthesis) in Marilutibacter maris.
